Organism: Solanum pennellii
Source: SpennelliiCyc enzyme list, placed on PMN pathways by enzyme name (computationally predicted pathway/genome database)

Reactions in order:
1. D-glucopyranose 6-phosphate => 1D-myo-inositol 3-monophosphate (EC 5.5.1.4)
   enzyme: inositol-3-phosphate synthase, encoded by Sopen04g021780, Sopen04g021790, Sopen04g021830, Sopen04g021850, Sopen04g021870, Sopen04g024550, Sopen04g024570, Sopen05g030370
2. 1D-myo-inositol 3-monophosphate + H2O => myo-inositol + phosphate (EC 3.1.3.25)
   no enzyme is linked to this step in the database

Genes (8): Sopen04g021780, Sopen04g021790, Sopen04g021830, Sopen04g021850, Sopen04g021870, Sopen04g024550, Sopen04g024570, Sopen05g030370

This is the pathway myo-inositol biosynthesis

Identifier: PWY-2301
Pathway class: Cyclitol Biosynthesis
Evidence in the reference record: computational

Summary (from the reference record of this pathway):
Inositol is the generic name for 1,2,3,4,5,6-cyclohexanehexol. Epimerization of the six hydroxyl groups results in nine stereoisomers. myo-Inositol is the physiologically most common tereoisomer and is abundantly (but not universally) distributed throughout much of the biological system. myo-Inositol is an essential polyol in eukaryotes, where its phospholipid derivative phosphatidylinositol (PI) is an important constituent of phospholipid membranes. PI is also cleaved by phospholipase C to generate inositol phosphate (IP) and diacyglycerol, both of which are central cell signalling molecules. In prokaryotes inositol is not as widely spread as in eukaryotes. While it is commonly found in archaebacteria, where its derivatives serve an important role in osmotic protection at high temperatures [PMID 12220406], it is absent (or present in very low amounts) from most eubacteria, with the exception of the Actinomycetales group, which includes the streptomycetes, corynebacteria and mycobacteria. In these organisms a phosphorylated inositol is an intermediate in the synthesis of a major thiol called mycothiol [PMID 11544359]. Mycothiol is important in maintaining the redox balance in the cell, in protection from oxidative stress, and in cysteine storage. In addition, the corynebacteria and mycobacteria produce several cell wall lipoglycans from PI. In these compounds the lipid moieties which are attached to the PI act as anchors in the cell envelope. PI-containing molecules have been shown to be essential for growth of the fast-growing species Mycobacterium smegmatis, as mutants lacking PI synthase are not viable [PMID 10889206]. In most other eubacteria inositol compounds (small soluble molecules or lipids) are undetected or represent very minor components. Earlier work found that various strains of Escherichia coli, Salmonella enterica enterica serovar Typhimurium and Pseudomonas sp. did not contain any PI [PMID 4552305, 844323]. Later work discovered readily measurable amounts of PI and PI synthase in Pseudomonas syringae, Pantoea agglomerans, and Ice+ strains of Escherichia coli (these are strains that promote ice-nucleation) [PMID 1848220]. However, phosphatidylinositol in these Escherichia coli strains represents less than 0.01% of total phospholipid in the cells [PMID 1848220]. In all myo-inositol-producing organisms studied to date myo-inositol is produced via dephosphorylation of L-myo-inositol 1-phosphate, which is generated from glucose 6-phosphate in a rate-limiting step by L-myo-inositol 1-phosphate synthase (MIPS).
